# Arginine biosynthesis - Chlorobaculum parvum
KEGG pathway cpc00220
Organism: Chlorobaculum parvum (Prokaryotes > Bacteria > Chlorobiota > Chlorobaculum)
Genes are placed on KEGG's reference pathway by orthology. The organism may not use every step.
Class: Metabolism > Amino acid metabolism

## Ornithine biosynthesis, glutamate => ornithine (module M00028, complete in this genome)
1) L-Glutamate => N-Acetyl-L-glutamate. Acetyl-CoA + L-Glutamate <=> CoA + N-Acetyl-L-glutamate (R00259, EC 2.3.1.1). Catalysed by amino-acid N-acetyltransferase: Cpar_0156; glutamate N-acetyltransferase / amino-acid N-acetyltransferase: Cpar_0990.
2) N-Acetyl-L-glutamate => N-Acetyl-L-glutamate 5-phosphate. ATP + N-Acetyl-L-glutamate <=> ADP + N-Acetyl-L-glutamate 5-phosphate (R02649, EC 2.7.2.8). Catalysed by acetylglutamate kinase: Cpar_0989.
3) N-Acetyl-L-glutamate 5-phosphate => N-Acetyl-L-glutamate 5-semialdehyde. N-Acetyl-L-glutamate 5-semialdehyde + Orthophosphate + NADP+ <=> N-Acetyl-L-glutamate 5-phosphate + NADPH + H+ (R03443, EC 1.2.1.38). Catalysed by N-acetyl-gamma-glutamyl-phosphate reductase: Cpar_0991.
4) N-Acetyl-L-glutamate 5-semialdehyde => N-Acetylornithine. N-Acetylornithine + 2-Oxoglutarate <=> N-Acetyl-L-glutamate 5-semialdehyde + L-Glutamate (R02283, EC 2.6.1.11). Catalysed by acetylornithine/N-succinyldiaminopimelate aminotransferase: Cpar_1510.
5) N-Acetylornithine <=> L-Ornithine. N-Acetylornithine + L-Glutamate <=> L-Ornithine + N-Acetyl-L-glutamate (R02282, EC 2.3.1.35). Catalysed by glutamate N-acetyltransferase / amino-acid N-acetyltransferase: Cpar_0990.

## Arginine biosynthesis, ornithine => arginine (module M00844, complete in this genome)
1) Carbamoyl phosphate + L-Ornithine => L-Citrulline. Carbamoyl phosphate + L-Ornithine <=> Orthophosphate + L-Citrulline (R01398, EC 2.1.3.3). Catalysed by ornithine carbamoyltransferase: Cpar_0988.
2) L-Citrulline + L-Aspartate => N-(L-Arginino)succinate. ATP + L-Citrulline + L-Aspartate <=> AMP + Diphosphate + N-(L-Arginino)succinate (R01954, EC 6.3.4.5). Catalysed by argininosuccinate synthase: Cpar_0986.
3) N-(L-Arginino)succinate => L-Arginine + Fumarate. N-(L-Arginino)succinate <=> Fumarate + L-Arginine (R01086, EC 4.3.2.1). Catalysed by argininosuccinate lyase: Cpar_0985.

## Ornithine-ammonia cycle (module M00978, partly present)
1) Ammonia => L-Glutamine. ATP + L-Glutamate + Ammonia <=> ADP + Orthophosphate + L-Glutamine (R00253, EC 6.3.1.2). Catalysed by glutamine synthetase: Cpar_0754.
2) L-Glutamine => Carbamoyl phosphate. 2 ATP + L-Glutamine + HCO3- + H2O <=> 2 ADP + Orthophosphate + L-Glutamate + Carbamoyl phosphate (R00575, EC 6.3.5.5). Catalysed by carbamoyl-phosphate synthase large subunit: Cpar_0517, Cpar_1520; carbamoyl-phosphate synthase small subunit: Cpar_1976.
3) Carbamoyl phosphate => L-Citrulline. Reaction R01398 (Cpar_0988), as in step 1 of module M00844.
4) L-Citrulline => N-(L-Arginino)succinate. Reaction R01954 (Cpar_0986), as in step 2 of module M00844.
5) N-(L-Arginino)succinate => L-Arginine. Reaction R01086 (Cpar_0985), as in step 3 of module M00844.
6) L-Arginine => CO2 + Ammonia. Reaction R13308. No gene is listed for this step.

## Further reactions
- L-Glutamate <=> Ammonia. L-Glutamate + NAD+ + H2O <=> 2-Oxoglutarate + Ammonia + NADH + H+ (R00243, EC 1.4.1.3). Catalysed by glutamate dehydrogenase (NAD(P)+): Cpar_1901.
- L-Glutamate <=> Ammonia. L-Glutamate + NADP+ + H2O <=> 2-Oxoglutarate + Ammonia + NADPH + H+ (R00248, EC 1.4.1.3). Catalysed by glutamate dehydrogenase (NAD(P)+): Cpar_1901.
- L-Glutamine => Ammonia. L-Glutamine + H2O <=> L-Glutamate + Ammonia (R00256, EC 3.5.1.2, 6.3.5.5). Catalysed by carbamoyl-phosphate synthase large subunit: Cpar_0517, Cpar_1520; carbamoyl-phosphate synthase small subunit: Cpar_1976; phosphoribosylformylglycinamidine synthase subunit PurQ / glutaminase: Cpar_0818.
- 2-Oxoglutarate => L-Glutamate. L-Aspartate + 2-Oxoglutarate <=> Oxaloacetate + L-Glutamate (R00355, EC 2.6.1.1). Catalysed by aspartate aminotransferase: Cpar_1246.

## Compounds on the reference map, across all species
CO2; Ammonia; L-Glutamate; 2-Oxoglutarate; L-Aspartate; L-Arginine; L-Glutamine; L-Ornithine; Urea; Fumarate; Carbamoyl phosphate; L-Citrulline; N-Acetylornithine; N-Acetyl-L-glutamate; Urea-1-carboxylate; N-Acetyl-L-glutamate 5-semialdehyde; N-(L-Arginino)succinate; N-Acetyl-L-glutamate 5-phosphate; N-Acetyl-L-citrulline; LysW-L-glutamate; LysW-L-glutamyl 5-phosphate; LysW-L-glutamate 5-semialdehyde; LysW-L-ornithine

## Modules complete in this genome
- Ornithine biosynthesis, glutamate => ornithine (M00028)
- Arginine biosynthesis, ornithine => arginine (M00844)

## Related pathways
- Citrate cycle (TCA cycle); Pyrimidine metabolism; Alanine, aspartate and glutamate metabolism; Arginine and proline metabolism; D-Amino acid metabolism; Nitrogen metabolism
